Oxidative phosphorylation in Polynucleobacter campilacus

Class: Energy metabolism. Proteins placed by automatic annotation (unreviewed entries).

Member: cytochrome-c oxidase (EC 7.1.1.9). Genes: CBI31_05705 (A0A254PTF4)
  4 Fe(II)-[cytochrome c] + O2 + 8 H(+)(in) = 4 Fe(III)-[cytochrome c] + 2 H2O + 4 H(+)(out) [RHEA:11436]
